Organism: Acrocarpospora corrugata. Proteins placed by automatic annotation (unreviewed entries).

Sub-pathway: 5-aminolevulinate from L-glutamyl-tRNA(Glu)
Step 1 of 2: glutamyl-tRNA reductase (EC 1.2.1.70). Genes: hemA (Acor_42350, A0A5M3W1Q3)
  (S)-4-amino-5-oxopentanoate + tRNA(Glu) + NADP(+) = L-glutamyl-tRNA(Glu) + NADPH + H(+) [RHEA:12344]
Step 2 of 2: glutamate-1-semialdehyde 2,1-aminomutase (EC 5.4.3.8). Genes: hemL (Acor_42300, A0A5M3VZC0)
  (S)-4-amino-5-oxopentanoate = 5-aminolevulinate [RHEA:14265]

Sub-pathway: coproporphyrinogen-III from 5-aminolevulinate
Step 1 of 4: porphobilinogen synthase (EC 4.2.1.24). Genes: hemB (Acor_42320, A0A5M3VZ69)
  2 5-aminolevulinate = porphobilinogen + 2 H2O + H(+) [RHEA:24064]
Step 4 of 4: uroporphyrinogen decarboxylase (EC 4.1.1.37). Genes: hemE (Acor_04550, A0A5M3VPJ6)
  uroporphyrinogen III + 4 H(+) = coproporphyrinogen III + 4 CO2 [RHEA:19865]

Pathway: protoporphyrin-IX biosynthesis (porphyrin-containing compound metabolism) in Acrocarpospora corrugata.
